# Glyoxylate and dicarboxylate metabolism - Hymenobacter swuensis
KEGG pathway hsw00630
Organism: Hymenobacter swuensis (Prokaryotes > Bacteria > Bacteroidota > Hymenobacter)
Derived from the reference map by orthology, which does not show that the pathway is active here.
Class: Metabolism > Carbohydrate metabolism

Glyoxylate cycle (module M00012, complete in this genome):
(1) Acetyl-CoA + Oxaloacetate <=> Citrate. Citrate + CoA <=> Acetyl-CoA + H2O + Oxaloacetate (R00351, EC 2.3.3.1). Catalysed by citrate synthase: Hsw_2055.
(2) Citrate <=> cis-Aconitate. Citrate <=> cis-Aconitate + H2O (R01325, EC 4.2.1.3). Catalysed by aconitate hydratase: Hsw_1203.
(3) cis-Aconitate <=> Isocitrate. Isocitrate <=> cis-Aconitate + H2O (R01900, EC 4.2.1.3). Catalysed by aconitate hydratase: Hsw_1203.
(4) Isocitrate => Glyoxylate. Isocitrate <=> Succinate + Glyoxylate (R00479, EC 4.1.3.1). Catalysed by isocitrate/methylisocitrate lyase: Hsw_3147.
(5) Acetyl-CoA + Glyoxylate <=> (S)-Malate. (S)-Malate + CoA <=> Acetyl-CoA + H2O + Glyoxylate (R00472, EC 2.3.3.9). Catalysed by malate synthase: Hsw_3146.
(6) (S)-Malate <=> Oxaloacetate. (S)-Malate + NAD+ <=> Oxaloacetate + NADH + H+ (R00342, EC 1.1.1.37). Catalysed by malate dehydrogenase: Hsw_0857.

Propanoyl-CoA metabolism, propanoyl-CoA => succinyl-CoA (module M00741, partly present):
(1) Propanoyl-CoA => (S)-Methylmalonyl-CoA. ATP + Propanoyl-CoA + HCO3- <=> ADP + Orthophosphate + (S)-Methylmalonyl-CoA (R01859, EC 6.4.1.3). Catalysed by propionyl-CoA carboxylase beta subunit: Hsw_0910.
(2) (S)-Methylmalonyl-CoA => (R)-Methylmalonyl-CoA. (R)-Methylmalonyl-CoA <=> (S)-Methylmalonyl-CoA (R02765, EC 5.1.99.1). Catalysed by methylmalonyl-CoA/ethylmalonyl-CoA epimerase: Hsw_1287.
(3) (R)-Methylmalonyl-CoA <=> Succinyl-CoA (R00833, EC 5.4.99.2). Catalysed by methylmalonyl-CoA mutase: Hsw_3188, Hsw_3189.

Further reactions:
* Acetyl-CoA => Acetoacetyl-CoA. 2 Acetyl-CoA <=> CoA + Acetoacetyl-CoA (R00238, EC 2.3.1.9). Catalysed by acetyl-CoA C-acetyltransferase: Hsw_2635.
* Acetoacetyl-CoA => (R)-3-Hydroxybutanoyl-CoA. (R)-3-Hydroxybutanoyl-CoA + NADP+ <=> Acetoacetyl-CoA + NADPH + H+ (R01977, EC 1.1.1.36). Catalysed by acetoacetyl-CoA reductase: Hsw_1372.
* (R)-3-Hydroxybutanoyl-CoA => Crotonoyl-CoA. (R)-3-Hydroxybutanoyl-CoA <=> Crotonoyl-CoA + H2O (R03027, EC 4.2.1.55). Catalysed by 3-hydroxybutyryl-CoA dehydratase: Hsw_0821.
* (2S)-Ethylmalonyl-CoA <=> (2R)-Ethylmalonyl-CoA (R09979, EC 5.1.99.1). Catalysed by methylmalonyl-CoA/ethylmalonyl-CoA epimerase: Hsw_1287.
* Hydrogen peroxide => Oxygen. 2 Hydrogen peroxide <=> Oxygen + 2 H2O (R00009, EC 1.11.1.6). Catalysed by catalase: Hsw_0762, Hsw_2903.
* Glycine => L-Serine. 5,10-Methylenetetrahydrofolate + Glycine + H2O <=> Tetrahydrofolate + L-Serine (R00945, EC 2.1.2.1). Catalysed by glycine hydroxymethyltransferase: Hsw_4185.
* Glycine => Ammonia. Glycine + Tetrahydrofolate + NAD+ <=> 5,10-Methylenetetrahydrofolate + Ammonia + CO2 + NADH + H+ (R01221, EC 1.4.1.27). Catalysed by glycine cleavage system P protein (glycine dehydrogenase): Hsw_3904; dihydrolipoyl dehydrogenase: Hsw_1084, Hsw_3873; glycine cleavage system T protein (aminomethyltransferase): Hsw_3149; glycine cleavage system H protein: Hsw_3744.
* L-Glutamate => L-Glutamine. ATP + L-Glutamate + Ammonia <=> ADP + Orthophosphate + L-Glutamine (R00253, EC 6.3.1.2). Catalysed by glutamine synthetase: Hsw_2383.
* Hydroxypyruvate <=> 2-Hydroxy-3-oxopropanoate (R01394, EC 5.3.1.22). Catalysed by hydroxypyruvate isomerase: Hsw_1411.
* Acetate => Acetyl-CoA. ATP + Acetate + CoA <=> AMP + Diphosphate + Acetyl-CoA (R00235, EC 6.2.1.1). Catalysed by acetyl-CoA synthetase: Hsw_1952.
* 4-Hydroxy-2-oxoglutarate <=> Pyruvate + Glyoxylate (R00470, EC 4.1.3.42). Catalysed by 2-dehydro-3-deoxyphosphogluconate aldolase / (4S)-4-hydroxy-2-oxoglutarate aldolase: Hsw_0560, Hsw_1548.
* N-Formylderivatives => Formate. 10-Formyltetrahydrofolate + H2O <=> Formate + Tetrahydrofolate (R00944, EC 3.5.1.10). Catalysed by formyltetrahydrofolate deformylase: Hsw_1365.
* N-Formylderivatives => Formate. L-Formylkynurenine + H2O <=> Formate + L-Kynurenine (R01959, EC 3.5.1.9). Catalysed by arylformamidase: Hsw_1306.

Compounds on the reference map, across all species:
Oxygen; CO2; Ammonia; Pyruvate; Acetyl-CoA; L-Glutamate; 2-Oxoglutarate; Hydrogen peroxide; Acetate; Oxaloacetate; Glycine; Succinate; Glyoxylate; L-Aspartate; Formate; L-Glutamine; L-Serine; Succinyl-CoA; Propanoyl-CoA; Glycerone phosphate; Butanoyl-CoA; (S)-Malate; Citrate; Glycolate; Hydroxypyruvate; 3-Phospho-D-glycerate; Oxalate; D-Glycerate; Glycolaldehyde; Isocitrate; Oxalyl-CoA; Acetoacetyl-CoA; cis-Aconitate; meso-Tartaric acid; 2-Phospho-D-glycerate; (S)-Methylmalonyl-CoA; Formyl-CoA; Crotonoyl-CoA; Pentanoyl-CoA; (R,R)-Tartaric acid; Dihydroxyfumarate; 2-Phosphoglycolate; 4-Hydroxy-2-oxoglutarate; 2-Hydroxy-3-oxopropanoate; D-Ribulose 1,5-bisphosphate; (R)-Methylmalonyl-CoA; Ethylene glycol; Mesaconate; 3-Ethylmalate; 3-Oxalomalate; 3-Propylmalate; Formyl phosphate; 2-Hydroxy-3-oxoadipate; 2-Hydroxy-3-oxosuccinate; trans-2,3-Epoxysuccinate; (R)-3-Hydroxybutanoyl-CoA; L-threo-3-Methylaspartate; L-Malyl-CoA; Iminoaspartate; L-erythro-3-Methylmalyl-CoA; 2-Methylfumaryl-CoA; N-Formylderivatives; (2S)-Ethylmalonyl-CoA; (2S)-Methylsuccinyl-CoA; D-erythro-3-Hydroxyaspartate; (2R)-Ethylmalonyl-CoA; D-Ribulose 1-phosphate

Modules complete in this genome:
* Glyoxylate cycle (M00012)
* Glycine cleavage system (M00621)

Related pathways:
* Glycolysis / Gluconeogenesis; Citrate cycle (TCA cycle); Pentose phosphate pathway; Ascorbate and aldarate metabolism; Fatty acid degradation; Purine metabolism; Alanine, aspartate and glutamate metabolism; Glycine, serine and threonine metabolism; Cysteine and methionine metabolism; Pyruvate metabolism; Carbon fixation by Calvin cycle; Vitamin B6 metabolism; Nitrogen metabolism
